Glycogen biosynthesis in Laccaria bicolor S238N-H82

Class: Glycan biosynthesis. Proteins placed by automatic annotation (unreviewed entries).

Member: glycogen(starch) synthase (EC 2.4.1.11). Genes: LACBIDRAFT_189159 (B0D0W1)
  [(1->4)-alpha-D-glucosyl](n) + UDP-alpha-D-glucose = [(1->4)-alpha-D-glucosyl](n+1) + UDP + H(+) [RHEA:18549]
Other members. Genes: LACBIDRAFT_292800 (B0CXS5)
